Thiamine diphosphate biosynthesis in Epilithonimonas vandammei

Class: Cofactor biosynthesis. Proteins placed by automatic annotation (unreviewed entries).

Sub-pathway: thiamine diphosphate from thiamine phosphate
Step 1 of 1: thiamine-phosphate kinase (EC 2.7.4.16). Genes: thiL (EIB74_02270, A0A3G8Y8L0)
  thiamine phosphate + ATP = thiamine diphosphate + ADP [RHEA:15913]
